A KEGG organism pathway
Organism: Mycoplasmopsis citelli (Prokaryotes > Bacteria > Mycoplasmatota > Mycoplasmopsis)
The steps and any description are KEGG's general ones. This genome's genes are matched to them by orthology.
Only part of this genome's gene assignments is listed here.

## Reactions
* Chloroacetaldehyde => Chloroacetic acid. Chloroacetaldehyde + NAD+ + H2O <=> Chloroacetic acid + NADH + H+ (R05286, EC 1.2.1.3). Catalysed by aldehyde dehydrogenase (NAD+): calB (NCTC10181_00566).
* trans-3-Chloroallyl aldehyde => trans-3-Chloroacrylic acid. trans-3-Chloroallyl aldehyde + H2O <=> trans-3-Chloroacrylic acid + 2 H+ (R05237, EC 1.2.1.3). Catalysed by aldehyde dehydrogenase (NAD+): calB.
* cis-3-Chloroallyl aldehyde => cis-3-Chloroacrylic acid. cis-3-Chloroallyl aldehyde + H2O <=> cis-3-Chloroacrylic acid + 2 H+ (R05238, EC 1.2.1.3). Catalysed by aldehyde dehydrogenase (NAD+): calB.

This pathway is Chloroalkane and chloroalkene degradation - Mycoplasmopsis citelli.
KEGG pathway mcit00625
Class: Metabolism > Xenobiotics biodegradation and metabolism
